Organism: Cucumis sativus
Source: MapMan bin assignment (MapMan store resource 536)

Genes assigned to this bin (2):
- csav3_3g010610
- csav3_2g011060

MapMan bin: Protein biosynthesis > ribosome biogenesis > large ribosomal subunit (LSU) > LSU proteome > component eL43
Identifier: 17.1.2.1.45
Parent bin: Protein biosynthesis > ribosome biogenesis > large ribosomal subunit (LSU) > LSU proteome
